3-deoxy-D-manno-octulosonate biosynthesis in Flavobacterium sinopsychrotolerans

Class: Carbohydrate biosynthesis. Proteins placed by automatic annotation (unreviewed entries).

Sub-pathway: 3-deoxy-D-manno-octulosonate from D-ribulose 5-phosphate
Step 2 of 3: 3-deoxy-8-phosphooctulonate synthase (EC 2.5.1.55). Genes: SAMN04487942_2219 (A0A1H8N5U6)
  D-arabinose 5-phosphate + phosphoenolpyruvate + H2O = 3-deoxy-alpha-D-manno-2-octulosonate-8-phosphate + phosphate [RHEA:14053]
